Organism: Zea mays Oh7B
Source: MaizeGDB_E2P2_Oh7B E2P2 pathway table (computationally predicted pathway/genome database)

Reactions in order:
1. an oxidized electron carrier + glycolate => a reduced two electron carrier + glyoxylate (EC 1.1.99.14)
   enzyme: glycolate dehydrogenase, encoded by Zm00038ab119810
2. acetyl-CoA + H2O + glyoxylate => H+ + (S)-malate + coenzyme A (EC 2.3.3.9)
   enzyme: malate synthase, encoded by Zm00038ab080940

Genes (2): Zm00038ab119810, Zm00038ab080940

Pathway name: glycolate and glyoxylate degradation II

Identifier: GLYOXDEG-PWY
Synonyms: glyoxylate degradation
Pathway class: Glycolate Degradation
Evidence in the reference record: experimental

Summary (from the reference record of this pathway):
General background: Glycolate as an intermediate of the photorespiration pathway as well as glyoxylate an compound involved in the glyoxylate cycle are compounds that can branch off from those pathways. Both compounds are recycled as carbon and energy source in the glycolate and glyoxylate degradation (this pathway) which channels the metabolism towards the TCA cycle II (plants and fungi), the central component of carbohydrate metabolism. About the pathway: The two reactions of this pathway are embedded in other pathways as well (see photorespiration, glyoxylate cycle). The first step is catalyzed by glycolate dehydrogenase, the enzyme that oxidizes glycolate and forms glyoxylate. It has not been ruled out that the enzyme might be involved in other catalytic activities in vivo as well [PMID 14966218]. The second step is carried out by malate synthase, one of the key enzymes in the glyoxylate cycle. The enzyme has been identified in Arabidopsis and shown to be partially dispensable for lipid utilization and gluconeogenesis in Arabidopsis seedlings [PMID 15272001]. Usually the enzyme participates in storage lipid mobilization in germinating seeds and seedlings of higher plants by catalyzing the condensation of glyoxylate and acetyl coenzyme A to form malate [PMID 2914930].
